# alpha-Linolenic acid metabolism - Saccharolobus islandicus REY15A
KEGG pathway sir00592
Organism: Saccharolobus islandicus REY15A (Prokaryotes > Archaea > Thermoproteota > Saccharolobus)
The steps and any description are KEGG's general ones. This genome's genes are matched to them by orthology.
Class: Metabolism > Lipid metabolism

Reactions:
  3-Oxo-OPC8-CoA => OPC6-CoA. OPC6-CoA + Acetyl-CoA <=> CoA + 3-Oxo-OPC8-CoA (R07891, EC 2.3.1.16). Catalysed by acetyl-CoA acyltransferase: SiRe_0292.
  3-Oxo-OPC6-CoA => OPC4-CoA. OPC4-CoA + Acetyl-CoA <=> CoA + 3-Oxo-OPC6-CoA (R07895, EC 2.3.1.16). Catalysed by acetyl-CoA acyltransferase: SiRe_0292.
  3-Oxo-OPC4-CoA => (+)-7-Isojasmonic acid CoA. (+)-7-Isojasmonic acid CoA + Acetyl-CoA <=> CoA + 3-Oxo-OPC4-CoA (R07899, EC 2.3.1.16). Catalysed by acetyl-CoA acyltransferase: SiRe_0292.
